Organism: Botryosphaeria dothidea. Proteins placed by automatic annotation (unreviewed entries).

Sub-pathway: UMP from uridine
Step 1 of 1: uridine/cytidine kinase (EC 2.7.1.48). Genes: GTA08_BOTSDO04576 (A0A8H4IUY4)
  uridine + ATP = UMP + ADP + H(+) [RHEA:16825]
  cytidine + ATP = CMP + ADP + H(+) [RHEA:24674]

Pathway: UMP biosynthesis via salvage pathway (pyrimidine metabolism) in Botryosphaeria dothidea.
